MapMan bin: Protein homeostasis > protein quality control > ER Quality Control (ERQC) machinery > BiP chaperone system > ERdj3B-BiP-SDF2 chaperone complex
Species: Lonicera japonica
Database: MapMan bin assignment (PLAZA 5.0)
Identifier: 19.1.1.2.1
Parent bin: Protein homeostasis > protein quality control > ER Quality Control (ERQC) machinery > BiP chaperone system
Child terms with annotated genes: Protein homeostasis > protein quality control > ER Quality Control (ERQC) machinery > BiP chaperone system > ERdj3B-BiP-SDF2 chaperone complex > chaperone component BiP (3); Protein homeostasis > protein quality control > ER Quality Control (ERQC) machinery > BiP chaperone system > ERdj3B-BiP-SDF2 chaperone complex > co-chaperone component ERdj3a (1); Protein homeostasis > protein quality control > ER Quality Control (ERQC) machinery > BiP chaperone system > ERdj3B-BiP-SDF2 chaperone complex > component SDF2 (2)

Protein homeostasis > protein quality control > ER Quality Control (ERQC) machinery > BiP chaperone system > ERdj3B-BiP-SDF2 chaperone complex > chaperone component BiP (3):
- Lj2C269T11
- Lj5A60G60
- Lj9A507G79

Protein homeostasis > protein quality control > ER Quality Control (ERQC) machinery > BiP chaperone system > ERdj3B-BiP-SDF2 chaperone complex > co-chaperone component ERdj3a (1):
- Lj2A1203T19

Protein homeostasis > protein quality control > ER Quality Control (ERQC) machinery > BiP chaperone system > ERdj3B-BiP-SDF2 chaperone complex > component SDF2 (2):
- Lj5A80T55
- Lj9A494G39
